# RNA processing > organelle machinery > RNA modification > tRNA modification > MnmA pathway

Organism: Saccharum spontaneum
Source: MapMan bin assignment (PLAZA 5.0)

RNA processing > organelle machinery > RNA modification > tRNA modification > MnmA pathway > tRNA thiouridylase (4):
Sspon.01G0004190-1A, Sspon.01G0004190-1P, Sspon.01G0004190-2C, Sspon.01G0004190-3D

Identifier: 16.11.3.1.1
Parent bin: RNA processing > organelle machinery > RNA modification > tRNA modification
Child terms with annotated genes: RNA processing > organelle machinery > RNA modification > tRNA modification > MnmA pathway > tRNA thiouridylase (4)
